Pathway: Cysteine and methionine metabolism - Paenibacillus spongiae
KEGG pathway pspn00270
Organism: Paenibacillus spongiae (Prokaryotes > Bacteria > Bacilli > Paenibacillus)
Projected from a reference pathway through KEGG orthologs, so not all of it need apply to this organism.
Class: Metabolism > Amino acid metabolism

Methionine salvage pathway (module M00034, complete in this genome)
1) L-Methionine => S-Adenosyl-L-methionine. Orthophosphate + Diphosphate + S-Adenosyl-L-methionine <=> ATP + L-Methionine + H2O (R00177, EC 2.5.1.6). Catalysed by S-adenosylmethionine synthetase: metK (L1F29_31770).
2) S-Adenosyl-L-methionine => S-Adenosylmethioninamine. S-Adenosyl-L-methionine + H+ <=> S-Adenosylmethioninamine + CO2 (R00178, EC 4.1.1.50). Catalysed by S-adenosylmethionine decarboxylase: speD (L1F29_04155), speD (L1F29_22115), L1F29_24785.
3) S-Adenosylmethioninamine => 5'-Methylthioadenosine. S-Adenosylmethioninamine + Putrescine <=> 5'-Methylthioadenosine + Spermidine (R01920, EC 2.5.1.16). Catalysed by spermidine synthase: speE (L1F29_01210).
4) 5'-Methylthioadenosine => 5-Methylthio-D-ribose. 5'-Methylthioadenosine + H2O <=> Adenine + 5-Methylthio-D-ribose (R01401, EC 3.2.2.9). Catalysed by adenosylhomocysteine nucleosidase: L1F29_20700.
5) 5-Methylthio-D-ribose => S-Methyl-5-thio-D-ribose 1-phosphate. ATP + 5-Methylthio-D-ribose <=> ADP + S-Methyl-5-thio-D-ribose 1-phosphate (R04143, EC 2.7.1.100). Catalysed by 5-methylthioribose kinase: mtnK (L1F29_08510).
  Alternative to steps 4-5: 5'-Methylthioadenosine => S-Methyl-5-thio-D-ribose 1-phosphate. 5'-Methylthioadenosine + Orthophosphate <=> Adenine + S-Methyl-5-thio-D-ribose 1-phosphate (R01402, EC 2.4.2.28). Catalysed by purine-nucleoside/S-methyl-5'-thioadenosine phosphorylase / adenosine deaminase: pgeF (L1F29_10465).
6) S-Methyl-5-thio-D-ribose 1-phosphate <=> S-Methyl-5-thio-D-ribulose 1-phosphate (R04420, EC 5.3.1.23). Catalysed by methylthioribose-1-phosphate isomerase: mtnA (L1F29_08505).
7) S-Methyl-5-thio-D-ribulose 1-phosphate => 2,3-Diketo-5-methylthiopentyl-1-phosphate. S-Methyl-5-thio-D-ribulose 1-phosphate <=> 2,3-Diketo-5-methylthiopentyl-1-phosphate + H2O (R07392, EC 4.2.1.109). Catalysed by methylthioribulose-1-phosphate dehydratase: mtnB (L1F29_20420).
8) 2,3-Diketo-5-methylthiopentyl-1-phosphate <=> 2-Hydroxy-3-keto-5-methylthiopentenyl-1-phosphate (R07393, EC 5.3.2.5). Catalysed by 2,3-diketo-5-methylthiopentyl-1-phosphate enolase: L1F29_20410.
9) 2-Hydroxy-3-keto-5-methylthiopentenyl-1-phosphate => 1,2-Dihydroxy-5-(methylthio)pent-1-en-3-one. 2-Hydroxy-3-keto-5-methylthiopentenyl-1-phosphate + H2O <=> 1,2-Dihydroxy-5-(methylthio)pent-1-en-3-one + Orthophosphate (R07394, EC 3.1.3.87). Catalysed by 2-hydroxy-3-keto-5-methylthiopentenyl-1-phosphate phosphatase: L1F29_20415.
10) 1,2-Dihydroxy-5-(methylthio)pent-1-en-3-one => 4-Methylthio-2-oxobutanoic acid. 1,2-Dihydroxy-5-(methylthio)pent-1-en-3-one + Oxygen <=> 4-Methylthio-2-oxobutanoic acid + Formate (R07364, EC 1.13.11.54). Catalysed by 1,2-dihydroxy-3-keto-5-methylthiopentene dioxygenase: L1F29_19665.
11) 4-Methylthio-2-oxobutanoic acid <=> L-Methionine. L-Glutamine + 4-Methylthio-2-oxobutanoic acid <=> 2-Oxoglutaramate + L-Methionine (R12507, EC 2.6.1.117). Catalysed by L-glutamine---4-(methylsulfanyl)-2-oxobutanoate aminotransferase: L1F29_20390.

Methionine biosynthesis, aspartate => homoserine => methionine (module M00017, complete in this genome)
1) L-Aspartate => 4-Phospho-L-aspartate. ATP + L-Aspartate <=> ADP + 4-Phospho-L-aspartate (R00480, EC 2.7.2.4). Catalysed by aspartate kinase: L1F29_10860, dapG (L1F29_12305).
2) 4-Phospho-L-aspartate => L-Aspartate 4-semialdehyde. L-Aspartate 4-semialdehyde + Orthophosphate + NADP+ <=> 4-Phospho-L-aspartate + NADPH + H+ (R02291, EC 1.2.1.11). Catalysed by aspartate-semialdehyde dehydrogenase: L1F29_12300, asd (L1F29_28615).
3) L-Aspartate 4-semialdehyde <=> L-Homoserine. L-Homoserine + NAD+ <=> L-Aspartate 4-semialdehyde + NADH + H+ (R01773, EC 1.1.1.3). Catalysed by homoserine dehydrogenase: L1F29_21955. Alternatively: L-Homoserine + NADP+ <=> L-Aspartate 4-semialdehyde + NADPH + H+ (R01775, EC 1.1.1.3). Catalysed by homoserine dehydrogenase: L1F29_21955.
4) L-Homoserine <=> O-Succinyl-L-homoserine. Succinyl-CoA + L-Homoserine <=> CoA + O-Succinyl-L-homoserine (R01777, EC 2.3.1.46). Catalysed by homoserine O-succinyltransferase/O-acetyltransferase: metA (L1F29_08160).
5) O-Succinyl-L-homoserine => L-Cystathionine. O-Succinyl-L-homoserine + L-Cysteine <=> L-Cystathionine + Succinate (R03260, EC 2.5.1.48). Catalysed by cystathionine gamma-synthase: L1F29_08165.
6) From the product of step 3: L-Homoserine => O-Phospho-L-homoserine. ATP + L-Homoserine <=> ADP + O-Phospho-L-homoserine (R01771, EC 2.7.1.39). Catalysed by homoserine kinase: thrB (L1F29_21945).
7) O-Phospho-L-homoserine => L-Cystathionine. Reaction R13363. No gene is listed for this step.
8) L-Cystathionine => L-Homocysteine. L-Cystathionine + H2O <=> L-Homocysteine + Ammonia + Pyruvate (R01286, EC 4.4.1.13). Catalysed by cysteine-S-conjugate beta-lyase: L1F29_08170.
9) L-Homocysteine => L-Methionine. 5-Methyltetrahydrofolate + L-Homocysteine <=> Tetrahydrofolate + L-Methionine (R00946, EC 2.1.1.13). Catalysed by 5-methyltetrahydrofolate--homocysteine methyltransferase: metH (L1F29_19660); methionine synthase / methylenetetrahydrofolate reductase (NADH): L1F29_20545. Alternatively: 5-Methyltetrahydropteroyltri-L-glutamate + L-Homocysteine <=> Tetrahydropteroyltri-L-glutamate + L-Methionine (R04405, EC 2.1.1.14). Catalysed by 5-methyltetrahydropteroyltriglutamate--homocysteine methyltransferase: metE (L1F29_07945), L1F29_25275.

Cysteine biosynthesis, serine => cysteine (module M00021, complete in this genome)
1) L-Serine <=> O-Acetyl-L-serine. L-Serine + Acetyl-CoA <=> O-Acetyl-L-serine + CoA (R00586, EC 2.3.1.30). Catalysed by serine O-acetyltransferase: cysE (L1F29_31360).
2) O-Acetyl-L-serine + Hydrogen sulfide => L-Cysteine. O-Acetyl-L-serine + Hydrogen sulfide <=> L-Cysteine + Acetate (R00897, EC 2.5.1.47). Catalysed by cysteine synthase: cysK (L1F29_00340), cysK (L1F29_03365), cysK (L1F29_25185).

Further reactions
  S-Adenosyl-L-homocysteine => S-Ribosyl-L-homocysteine. S-Adenosyl-L-homocysteine + H2O <=> S-Ribosyl-L-homocysteine + Adenine (R00194, EC 3.2.2.9). Catalysed by adenosylhomocysteine nucleosidase: L1F29_20700.
  S-Adenosyl-L-homocysteine => L-Homocysteine. S-Adenosyl-L-homocysteine + H2O <=> Adenosine + L-Homocysteine (R00192, EC 3.13.2.1). Catalysed by adenosylhomocysteinase: L1F29_10350.
  Methanethiol => L-Methionine. O-Acetyl-L-homoserine + Methanethiol <=> L-Methionine + Acetate (R00651, EC 2.5.1.49). Catalysed by O-acetylhomoserine (thiol)-lyase: L1F29_09620.
  5'-Methylthioadenosine => 5'-S-Methyl-5'-thioinosine. 5'-Methylthioadenosine + H2O <=> 5'-S-Methyl-5'-thioinosine + Ammonia (R09660, EC 3.5.4.31). Catalysed by 5-methylthioadenosine/S-adenosylhomocysteine deaminase: L1F29_11680, L1F29_12665.
  1,2-Dihydroxy-5-(methylthio)pent-1-en-3-one => 3-(Methylthio)propanoate. 1,2-Dihydroxy-5-(methylthio)pent-1-en-3-one + Oxygen <=> 3-(Methylthio)propanoate + Formate + CO (R07363, EC 1.13.11.53). Catalysed by 1,2-dihydroxy-3-keto-5-methylthiopentene dioxygenase: L1F29_19665.
  S-Inosyl-L-homocysteine => S-Adenosyl-L-homocysteine. S-Adenosyl-L-homocysteine + H2O <=> S-Inosyl-L-homocysteine + Ammonia (R00193, EC 3.5.4.28). Catalysed by 5-methylthioadenosine/S-adenosylhomocysteine deaminase: L1F29_11680, L1F29_12665.
  L-Homoserine => O-Acetyl-L-homoserine. Acetyl-CoA + L-Homoserine <=> CoA + O-Acetyl-L-homoserine (R01776, EC 2.3.1.31). Catalysed by homoserine O-succinyltransferase/O-acetyltransferase: metA.
  O-Acetyl-L-homoserine => L-Homocysteine. O-Acetyl-L-homoserine + Hydrogen sulfide <=> L-Homocysteine + Acetate (R01287, EC 2.5.1.49). Catalysed by O-acetylhomoserine (thiol)-lyase: L1F29_09620.
  O-Acetyl-L-homoserine => L-Homocysteine. O-Acetyl-L-homoserine + Thiosulfate + Thioredoxin + H+ <=> L-Homocysteine + Sulfite + Thioredoxin disulfide + Acetate (R02026). Catalysed by cystathionine gamma-synthase: L1F29_08165; O-acetylhomoserine (thiol)-lyase: L1F29_09620.
  O-Acetyl-L-homoserine => L-Cystathionine. O-Acetyl-L-homoserine + L-Cysteine <=> L-Cystathionine + Acetate (R03217, EC 2.5.1.48). Catalysed by cystathionine gamma-synthase: L1F29_08165.
  O-Succinyl-L-homoserine => 2-Oxobutanoate. O-Succinyl-L-homoserine + H2O <=> 2-Oxobutanoate + Succinate + Ammonia (R00999, EC 2.5.1.48). Catalysed by cystathionine gamma-synthase: L1F29_08165.
  2-Oxobutanoate <=> (S)-2-Aminobutanoate. (S)-2-Aminobutanoate + 2-Oxoglutarate <=> 2-Oxobutanoate + L-Glutamate (R10991, EC 2.6.1.42). Catalysed by branched-chain amino acid aminotransferase: L1F29_20130.
  O-Succinyl-L-homoserine => L-Homocysteine. O-Succinyl-L-homoserine + Hydrogen sulfide <=> L-Homocysteine + Succinate (R01288, EC 2.5.1.48). Catalysed by cystathionine gamma-synthase: L1F29_08165.
  L-Cysteine <=> Pyruvate. L-Cysteine + H2O <=> Hydrogen sulfide + Pyruvate + Ammonia (R00782, EC 4.4.1.13). Catalysed by cysteine-S-conjugate beta-lyase: L1F29_08170.
  Mercaptopyruvate => Pyruvate. Mercaptopyruvate + Thioredoxin <=> Hydrogen sulfide + Pyruvate + Thioredoxin disulfide (R03105, EC 2.8.1.2). Catalysed by thiosulfate/3-mercaptopyruvate sulfurtransferase: L1F29_00580.
  L-Cystine => Thiocysteine. L-Cystine + H2O <=> Pyruvate + Ammonia + Thiocysteine (R02408, EC 4.4.1.13). Catalysed by cysteine-S-conjugate beta-lyase: L1F29_08170.
  L-Serine => Dehydroalanine. L-Serine <=> Dehydroalanine + H2O (R00590, EC 4.3.1.17). Catalysed by L-serine dehydratase: sdaAB (L1F29_02230), sdaAA (L1F29_02235).
  O-Phospho-L-serine <=> 3-Phosphonooxypyruvate. O-Phospho-L-serine + 2-Oxoglutarate <=> 3-Phosphonooxypyruvate + L-Glutamate (R04173, EC 2.6.1.52). Catalysed by phosphoserine aminotransferase: serC (L1F29_08290).
  3-Phosphonooxypyruvate <=> 3-Phospho-D-glycerate. 3-Phospho-D-glycerate + NAD+ <=> 3-Phosphonooxypyruvate + NADH + H+ (R01513, EC 1.1.1.95). Catalysed by D-3-phosphoglycerate dehydrogenase / 2-oxoglutarate reductase: L1F29_02250, serA (L1F29_11280), L1F29_14540, L1F29_29720.
  O-Phospho-L-serine => L-Cysteine. O-Phospho-L-serine + Hydrogen sulfide <=> L-Cysteine + Orthophosphate (R07274, EC 2.5.1.47). Catalysed by cysteine synthase: cysK.
  L-Methionine S-oxide => L-Methionine. L-Methionine + Thioredoxin disulfide + H2O <=> L-Methionine S-oxide + Thioredoxin (R02025, EC 1.8.4.14). Catalysed by L-methionine (R)-S-oxide reductase: L1F29_10020.
  (2R)-3-Sulfolactate <=> 3-Sulfopyruvate. (2R)-3-Sulfolactate + NAD+ <=> 3-Sulfopyruvate + NADH + H+ (R07136, EC 1.1.1.37). Catalysed by malate dehydrogenase: mdh (L1F29_08825).

Modules complete in this genome
  Cysteine biosynthesis, serine => cysteine (M00021)
  Methionine salvage pathway (M00034)
  Methionine biosynthesis, aspartate => homoserine => methionine (M00017)
